UDP-N-acetyl-alpha-D-glucosamine biosynthesis in Pseudomonas mucidolens

Class: Nucleotide-sugar biosynthesis. Proteins placed by automatic annotation (unreviewed entries).

Sub-pathway: UDP-N-acetyl-alpha-D-glucosamine from N-acetyl-alpha-D-glucosamine 1-phosphate
Step 1 of 1: UDP-N-acetylglucosamine diphosphorylase (EC 2.7.7.23); glucosamine-1-phosphate N-acetyltransferase (EC 2.3.1.157). Genes: glmU (SAMN05216202_4636, A0A1H2NTN5)
  N-acetyl-alpha-D-glucosamine 1-phosphate + UTP + H(+) = UDP-N-acetyl-alpha-D-glucosamine + diphosphate [RHEA:13509]
  alpha-D-glucosamine 1-phosphate + acetyl-CoA = N-acetyl-alpha-D-glucosamine 1-phosphate + CoA + H(+) [RHEA:13725]
